A KEGG organism pathway
Organism: Treponema succinifaciens (Prokaryotes > Bacteria > Spirochaetota > Treponema)
The steps and any description are KEGG's general ones. This genome's genes are matched to them by orthology.

Genes:
* Tresu_2375: endonuclease III [K10773; EC 3.2.2.-, 4.2.99.18]
* Tresu_1650: DNA-3-methyladenine glycosylase I [K01246; EC 3.2.2.20]
* Tresu_1581: phage SPO1 DNA polymerase-related protein [K21929; EC 3.2.2.27]
* Tresu_0163: exodeoxyribonuclease III Xth [K01142; EC 3.1.11.2]
* Tresu_0447: DNA polymerase I [K02335; EC 2.7.7.7]
* Tresu_1080: single-stranded-DNA-specific exonuclease RecJ [K07462; EC 3.1.-.-]
* Tresu_1078: DNA ligase [K01972; EC 6.5.1.2]

Name of this pathway: Base excision repair - Treponema succinifaciens
KEGG pathway tsu03410
Class: Genetic Information Processing > Replication and repair

Base excision repair (BER) is the predominant DNA damage repair pathway for the processing of small base lesions, derived from oxidation and alkylation damages. BER is normally defined as DNA repair initiated by lesion-specific DNA glycosylases and completed by either of the two sub-pathways: short-patch BER where only one nucleotide is replaced and long-patch BER where 2-13 nucleotides are replaced. Each sub-pathway of BER relies on the formation of protein complexes that assemble at the site of the DNA lesion and facilitate repair in a coordinated fashion. This process of complex formation appears to provide an increase in specificity and efficiency to the BER pathway, thereby facilitating the maintenance of genome integrity by preventing the accumulation of highly toxic repair intermediates.
